Peptidyl-diphthamide biosynthesis in Trichinella pseudospiralis

Class: Protein modification. Proteins placed by automatic annotation (unreviewed entries).

Member: diphthine--ammonia ligase (EC 6.3.1.14). Genes: dph6 (T4D_5562, A0A0V1F962), scat (T4B_14109, A0A0V1IE41)
  diphthine-[translation elongation factor 2] + NH4(+) + ATP = diphthamide-[translation elongation factor 2] + AMP + diphosphate + H(+) [RHEA:19753]
Member: 2-(3-amino-3-carboxypropyl)histidine synthase (EC 2.5.1.108). Genes: dph1 (T4A_9151, A0A0V1FUA9)
  L-histidyl-[translation elongation factor 2] + S-adenosyl-L-methionine = 2-[(3S)-amino-3-carboxypropyl]-L-histidyl-[translation elongation factor 2] + S-methyl-5'-thioadenosine + H(+) [RHEA:36783]
Member: diphthine methyl ester synthase (EC 2.1.1.314). Genes: DPH5 (T4D_2486, A0A0V1E412), DPH5 (T4B_2894, A0A0V1ILE4)
  2-[(3S)-amino-3-carboxypropyl]-L-histidyl-[translation elongation factor 2] + 4 S-adenosyl-L-methionine = diphthine methyl ester-[translation elongation factor 2] + 4 S-adenosyl-L-homocysteine + 3 H(+) [RHEA:42652]
Other members. Genes: dph2 (T4D_10289, A0A0V1FIK7), dph2 (T4B_3301, A0A0V1IDZ9), dph1 (T4B_2579, A0A0V1JHC4)
